A KEGG organism pathway
Organism: Dyadobacter sandarakinus (Prokaryotes > Bacteria > Bacteroidota > Dyadobacter)
The steps and any description are KEGG's general ones. This genome's genes are matched to them by orthology.
Only part of this genome's gene assignments is listed here.

[Reactions]
L-Tyrosine => L-Tyrosyl-tRNA(Tyr). ATP + L-Tyrosine + tRNA(Tyr) <=> AMP + Diphosphate + L-Tyrosyl-tRNA(Tyr) (R02918, EC 6.1.1.1). Catalysed by tyrosyl-tRNA synthetase: HWI92_21555.
L-Alanine => L-Alanyl-tRNA. ATP + L-Alanine + tRNA(Ala) <=> AMP + Diphosphate + L-Alanyl-tRNA (R03038, EC 6.1.1.7). Catalysed by alanyl-tRNA synthetase: alaS (HWI92_10025).
L-Arginine => L-Arginyl-tRNA(Arg). ATP + L-Arginine + tRNA(Arg) <=> AMP + Diphosphate + L-Arginyl-tRNA(Arg) (R03646, EC 6.1.1.19). Catalysed by arginyl-tRNA synthetase: HWI92_24225.
L-Asparagine => L-Asparaginyl-tRNA(Asn). ATP + L-Asparagine + tRNA(Asn) <=> AMP + Diphosphate + L-Asparaginyl-tRNA(Asn) (R03648, EC 6.1.1.22). Catalysed by asparaginyl-tRNA synthetase: asnS (HWI92_16570).
L-Asparaginyl-tRNA(Asn) => L-Aspartyl-tRNA(Asn). L-Asparaginyl-tRNA(Asn) + L-Glutamate + Orthophosphate + ADP <=> L-Aspartyl-tRNA(Asn) + L-Glutamine + ATP + H2O (R04212, EC 6.3.5.6). Catalysed by aspartyl-tRNA(Asn)/glutamyl-tRNA(Gln) amidotransferase subunit A: gatA (HWI92_15525); aspartyl-tRNA(Asn)/glutamyl-tRNA(Gln) amidotransferase subunit B: gatB (HWI92_20065); aspartyl-tRNA(Asn)/glutamyl-tRNA(Gln) amidotransferase subunit C: gatC (HWI92_17635).
L-Cysteine => L-Cysteinyl-tRNA(Cys). ATP + L-Cysteine + tRNA(Cys) <=> AMP + Diphosphate + L-Cysteinyl-tRNA(Cys) (R03650, EC 6.1.1.16). Catalysed by cysteinyl-tRNA synthetase: HWI92_18300.
L-Glutamine => Glutaminyl-tRNA. ATP + L-Glutamine + tRNA(Gln) <=> AMP + Diphosphate + Glutaminyl-tRNA (R03652, EC 6.1.1.18). Catalysed by glutaminyl-tRNA synthetase: HWI92_09375.
Glutaminyl-tRNA => L-Glutamyl-tRNA(Gln). Glutaminyl-tRNA + L-Glutamate + Orthophosphate + ADP <=> L-Glutamyl-tRNA(Gln) + L-Glutamine + ATP + H2O (R03905, EC 6.3.5.7). Catalysed by aspartyl-tRNA(Asn)/glutamyl-tRNA(Gln) amidotransferase subunit A: gatA; aspartyl-tRNA(Asn)/glutamyl-tRNA(Gln) amidotransferase subunit B: gatB; aspartyl-tRNA(Asn)/glutamyl-tRNA(Gln) amidotransferase subunit C: gatC.
Glycine => Glycyl-tRNA(Gly). ATP + Glycine + tRNA(Gly) <=> AMP + Diphosphate + Glycyl-tRNA(Gly) (R03654, EC 6.1.1.14). Catalysed by glycyl-tRNA synthetase: HWI92_13425.
L-Histidine => L-Histidyl-tRNA(His). ATP + L-Histidine + tRNA(His) <=> AMP + Diphosphate + L-Histidyl-tRNA(His) (R03655, EC 6.1.1.21). Catalysed by histidyl-tRNA synthetase: HWI92_05320.
L-Isoleucine => L-Isoleucyl-tRNA(Ile). ATP + L-Isoleucine + tRNA(Ile) <=> AMP + Diphosphate + L-Isoleucyl-tRNA(Ile) (R03656, EC 6.1.1.5). Catalysed by isoleucyl-tRNA synthetase: HWI92_22310.
L-Leucine => L-Leucyl-tRNA. ATP + L-Leucine + tRNA(Leu) <=> AMP + Diphosphate + L-Leucyl-tRNA (R03657, EC 6.1.1.4). Catalysed by leucyl-tRNA synthetase: HWI92_24405.
L-Lysine => L-Lysyl-tRNA. ATP + L-Lysine + tRNA(Lys) <=> AMP + Diphosphate + L-Lysyl-tRNA (R03658, EC 6.1.1.6). Catalysed by lysyl-tRNA synthetase, class II: lysS (HWI92_17830).
L-Methionine => L-Methionyl-tRNA. ATP + L-Methionine + tRNA(Met) <=> AMP + Diphosphate + L-Methionyl-tRNA (R03659, EC 6.1.1.10). Catalysed by methionyl-tRNA synthetase: metG (HWI92_14055).
L-Methionyl-tRNA + 10-Formyltetrahydrofolate <=> Tetrahydrofolate + N-Formylmethionyl-tRNA (R03940, EC 2.1.2.9). Catalysed by methionyl-tRNA formyltransferase: HWI92_13805.
L-Phenylalanine => L-Phenylalanyl-tRNA(Phe). ATP + L-Phenylalanine + tRNA(Phe) <=> AMP + Diphosphate + L-Phenylalanyl-tRNA(Phe) (R03660, EC 6.1.1.20). Catalysed by phenylalanyl-tRNA synthetase alpha chain: pheS (HWI92_22985); phenylalanyl-tRNA synthetase beta chain: HWI92_00055.
L-Proline => L-Prolyl-tRNA(Pro). ATP + L-Proline + tRNA(Pro) <=> AMP + Diphosphate + L-Prolyl-tRNA(Pro) (R03661, EC 6.1.1.15). Catalysed by prolyl-tRNA synthetase: HWI92_01100.
L-Serine => L-Seryl-tRNA(Ser). ATP + L-Serine + tRNA(Ser) <=> AMP + Diphosphate + L-Seryl-tRNA(Ser) (R03662, EC 6.1.1.11). Catalysed by seryl-tRNA synthetase: serS (HWI92_18870).
L-Threonine => L-Threonyl-tRNA(Thr). ATP + L-Threonine + tRNA(Thr) <=> AMP + Diphosphate + L-Threonyl-tRNA(Thr) (R03663, EC 6.1.1.3). Catalysed by threonyl-tRNA synthetase: thrS (HWI92_02785).
L-Tryptophan => L-Tryptophanyl-tRNA(Trp). ATP + L-Tryptophan + tRNA(Trp) <=> AMP + Diphosphate + L-Tryptophanyl-tRNA(Trp) (R03664, EC 6.1.1.2). Catalysed by tryptophanyl-tRNA synthetase: trpS (HWI92_03040).
L-Valine => L-Valyl-tRNA(Val). ATP + L-Valine + tRNA(Val) <=> AMP + Diphosphate + L-Valyl-tRNA(Val) (R03665, EC 6.1.1.9). Catalysed by valyl-tRNA synthetase: HWI92_17450.
L-Aspartate => L-Aspartyl-tRNA(Asp). tRNA(Asp) + L-Aspartate + ATP <=> L-Aspartyl-tRNA(Asp) + Diphosphate + AMP (R05577, EC 6.1.1.12). Catalysed by aspartyl-tRNA synthetase: aspS (HWI92_22080).
L-Glutamate => L-Glutamyl-tRNA(Glu). tRNA(Glu) + L-Glutamate + ATP <=> L-Glutamyl-tRNA(Glu) + Diphosphate + AMP (R05578, EC 6.1.1.17). Catalysed by glutamyl-tRNA synthetase: HWI92_16415.
L-Serine => L-Seryl-tRNA(Sec). ATP + L-Serine + tRNA(Sec) <=> AMP + Diphosphate + L-Seryl-tRNA(Sec) (R08218, EC 6.1.1.11). Catalysed by seryl-tRNA synthetase: serS.
L-Seryl-tRNA(Sec) => L-Selenocysteinyl-tRNA(Sec). L-Seryl-tRNA(Sec) + Selenophosphoric acid <=> L-Selenocysteinyl-tRNA(Sec) + Orthophosphate (R08219, EC 2.9.1.1). Catalysed by L-seryl-tRNA(Ser) seleniumtransferase: HWI92_09135.

[Other genes on the map]
HWI92_14785: tRNA-Arg [K14219]
HWI92_17790: tRNA-Phe [K14231]

Name of this pathway: Aminoacyl-tRNA biosynthesis - Dyadobacter sandarakinus
KEGG pathway dsn00970
Class: Genetic Information Processing > Translation
